Transport in Flavobacterium beibuense F44 8
Subsystem of EMBL GEMs Flavobacterium beibuense F44 8, a genome-scale metabolic model of Flavobacterium beibuense F44 8. It holds 52 reactions and 20 genes.
The model file names no subsystems; reactions are grouped by the subsystem or pathway that their identifiers have in BiGG, VMH, KEGG or MetaCyc, so a group may be only a fragment of its pathway.

1. 2 Phosphoglycolate transport inout via proton symport
   H+ [extracellular space] + 2-Phosphoglycolate [extracellular space] <=> 2-Phosphoglycolate [cytosol] + H+ [cytosol]

2. 4 aminobenzoate extracellular to cytosol
   4-Aminobenzoate [extracellular space] <=> 4-Aminobenzoate [cytosol]

3. Adenosine transport in via proton symport
   Adenosine [extracellular space] + H+ [extracellular space] => Adenosine [cytosol] + H+ [cytosol]
   Genes: WP_035134663.1

4. L aspartate reversible transport via proton symport
   L-Aspartate [extracellular space] + H+ [extracellular space] <=> L-Aspartate [cytosol] + H+ [cytosol]
   Genes: WP_035131390.1

5. Calcium efflux  via ABC system, EC 3.6.3, 3.6.3.8
   ATP [cytosol] + Calcium [cytosol] + H2O [cytosol] => ADP [cytosol] + H+ [cytosol] + Phosphate [cytosol] + Calcium [extracellular space]
   Genes: WP_035136138.1

6. Cadminum transport out via antiport
   Cadmium [cytosol] + H+ [extracellular space] + Potassium [extracellular space] => H+ [cytosol] + Potassium [cytosol] + Cadmium [extracellular space]
   Genes: WP_035131706.1

7. Choline sulfate transport in via ABC system
   ATP [cytosol] + H2O [cytosol] + Choline sulfate [extracellular space] => ADP [cytosol] + H+ [cytosol] + Phosphate [cytosol] + Choline sulfate [cytosol]

8. Citrate transport in via Ni complex
   Citrate [extracellular space] + H+ [extracellular space] + Nickel [extracellular space] => Citrate [cytosol] + H+ [cytosol] + Nickel [cytosol]

9. Copper export via ATPase, EC 3.6.3.4
   ATP [cytosol] + Cu2+ [cytosol] + H2O [cytosol] => ADP [cytosol] + H+ [cytosol] + Phosphate [cytosol] + Cu2+ [extracellular space]
   Genes: WP_035135591.1

10. Cytidine transport in via proton symport
   Cytidine [extracellular space] + H+ [extracellular space] => Cytidine [cytosol] + H+ [cytosol]
   Genes: WP_035134663.1

11. Dodecanoate transport via proton symport
   Dodecanoate (n-C12:0) [periplasm] + H+ [periplasm] => Dodecanoate (n-C12:0) [cytosol] + H+ [cytosol]

12. Iron (II) transport via ABC system
   ATP [cytosol] + H2O [cytosol] + Fe2+ [extracellular space] => ADP [cytosol] + Fe2+ [cytosol] + H+ [cytosol] + Phosphate [cytosol]
   Genes: WP_035131506.1 or WP_035135962.1

13. Fumarate reversible transport via symport
   Fumarate [extracellular space] + H+ [extracellular space] <=> Fumarate [cytosol] + H+ [cytosol]
   Genes: WP_035131390.1

14. D galactose transport in via proton symport
   D-Galactose [extracellular space] + H+ [extracellular space] => D-Galactose [cytosol] + H+ [cytosol]
   Genes: WP_035132977.1

15. Galactitol transport via PEP:Pyr PTS
   Phosphoenolpyruvate [cytosol] + Galactitol [extracellular space] => Galactitol 1-phosphate [cytosol] + Pyruvate [cytosol]

16. D-galacturonate transport via proton symport, reversible
   D-Galacturonate [extracellular space] + H+ [extracellular space] <=> D-Galacturonate [cytosol] + H+ [cytosol]
   Genes: WP_035133001.1

17. D-glucuronate transport via proton symport, reversible
   D-Glucuronate [extracellular space] + H+ [extracellular space] <=> D-Glucuronate [cytosol] + H+ [cytosol]
   Genes: WP_035133001.1

18. Glucan transport via ATP transporter
   ATP [cytosol] + H2O [cytosol] + Beta-1,3/1,4-glucan (Barley, n=6, Glc beta1->3,4 Glc) [extracellular space] => ADP [cytosol] + H+ [cytosol] + Phosphate [cytosol] + Beta-1,3/1,4-glucan (Barley, n=6, Glc beta1->3,4 Glc) [cytosol]

19. Glucan transport via ATP transporter
   ATP [cytosol] + H2O [cytosol] + Beta-1,3/1,4-glucan (Barley, n=4, Glc beta1->3,4 Glc) [extracellular space] => ADP [cytosol] + H+ [cytosol] + Phosphate [cytosol] + Beta-1,3/1,4-glucan (Barley, n=4, Glc beta1->3,4 Glc) [cytosol]

20. L glutamate transport via proton symport  reversible
   L-Glutamate [extracellular space] + H+ [extracellular space] <=> L-Glutamate [cytosol] + H+ [cytosol]
   Genes: WP_035131390.1

21. Na+/glutamate symport
   L-Glutamate [extracellular space] + Sodium [extracellular space] => L-Glutamate [cytosol] + Sodium [cytosol]
   Genes: WP_035131390.1

22. Glycine betaine transport via ABC system
   ATP [cytosol] + H2O [cytosol] + Glycine betaine [extracellular space] => ADP [cytosol] + Glycine betaine [cytosol] + H+ [cytosol] + Phosphate [cytosol]

23. Glycine betaine transport via proton symport, reversible
   Glycine betaine [extracellular space] + H+ [extracellular space] <=> Glycine betaine [cytosol] + H+ [cytosol]
   Genes: WP_035130917.1

24. Hexadecanoate transport via proton symport
   H+ [periplasm] + Hexadecanoate (n-C16:0) [periplasm] => H+ [cytosol] + Hexadecanoate (n-C16:0) [cytosol]
   Genes: WP_035132337.1

25. Inosine transport in via proton symport
   H+ [extracellular space] + Inosine [extracellular space] => H+ [cytosol] + Inosine [cytosol]
   Genes: WP_035134663.1

26. Inositol transport in via proton symport
   H+ [extracellular space] + Myo-Inositol [extracellular space] <=> H+ [cytosol] + Myo-Inositol [cytosol]

27. Potassium transport via uniport (facilitated diffusion)
   Potassium [extracellular space] => Potassium [cytosol]
   Genes: WP_084596037.1

28. L-leucine transport in via sodium symport
   L-Leucine [periplasm] + Sodium [periplasm] <=> L-Leucine [cytosol] + Sodium [cytosol]

29. Laminoribiose transport via ABC-transporter
   ATP [cytosol] + H2O [cytosol] + Laminaribiose [extracellular space] => ADP [cytosol] + H+ [cytosol] + Phosphate [cytosol] + Laminaribiose [cytosol]

30. Malate HNa lactate antiporter
   L-Lactate [cytosol] + Sodium [cytosol] + 2 H+ [extracellular space] + L-Malate [extracellular space] => 2 H+ [cytosol] + L-Malate [cytosol] + L-Lactate [extracellular space] + Sodium [extracellular space]
   Genes: WP_035130937.1

31. L malate reversible transport via proton symport
   H+ [extracellular space] + L-Malate [extracellular space] <=> H+ [cytosol] + L-Malate [cytosol]
   Genes: WP_035131390.1

32. MALTHPabc
   ATP [cytosol] + H2O [cytosol] + Maltoheptaose [extracellular space] => ADP [cytosol] + H+ [cytosol] + Maltoheptaose [cytosol] + Phosphate [cytosol]

33. Magnesium transport in/out via permease (no H+)
   Magnesium [extracellular space] => Magnesium [cytosol]
   Genes: WP_035131461.1 or WP_035133807.1

34. Manganese transport in via proton symport
   H+ [extracellular space] + Mn2+ [extracellular space] => H+ [cytosol] + Mn2+ [cytosol]
   Genes: WP_035131509.1

35. Sodium proton antiporter (H:NA is 2)
   Sodium [cytosol] + 2 H+ [extracellular space] => 2 H+ [cytosol] + Sodium [extracellular space]
   Genes: WP_035132317.1

36. O-antigen unit (O5) translocase
   H+ [periplasm] + Undecaprenyl diphosphate galactose-rhamnose-mannose-abequose-acetyl [cytosol] => H+ [cytosol] + Undecaprenyl diphosphate galactose-rhamnose-mannose-abequose-acetyl [periplasm]

37. O-antigen unit (O5) translocase
   Undecaprenyl diphosphate galactose-rhamnose-mannose-abequose-acetyl [periplasm] => Undecaprenyl diphosphate galactose-rhamnose-mannose-abequose-acetyl [extracellular space]

38. Octadecenoate transport via proton symport
   H+ [periplasm] + Octadecenoate (n-C18:1) [periplasm] => H+ [cytosol] + Octadecenoate (n-C18:1) [cytosol]

39. PACt2r
   H+ [extracellular space] + Phenylacetic acid [extracellular space] <=> H+ [cytosol] + Phenylacetic acid [cytosol]

40. Phosphate transport in/out via three Na+ symporter
   3 Sodium [extracellular space] + Phosphate [extracellular space] => 3 Sodium [cytosol] + Phosphate [cytosol]
   Genes: WP_052123174.1

41. Sulfate transport in via proton symport
   H+ [extracellular space] + Sulfate [extracellular space] => H+ [cytosol] + Sulfate [cytosol]
   Genes: WP_035132324.1

42. Sulfur diffusion
   Sulfur [extracellular space] <=> Sulfur [cytosol]
   Genes: none (spontaneous)

43. Thymidine transport in via proton symport
   H+ [extracellular space] + Thymidine [extracellular space] => H+ [cytosol] + Thymidine [cytosol]
   Genes: WP_035134663.1

44. Thymine transport inout via proton symport
   H+ [extracellular space] + Thymine [extracellular space] <=> H+ [cytosol] + Thymine [cytosol]

45. Trehalose transport via PEP:Pyr PTS, EC 2.7.1.69
   Phosphoenolpyruvate [cytosol] + Trehalose [extracellular space] => Pyruvate [cytosol] + Alpha,alpha'-Trehalose 6-phosphate [cytosol]

46. Tetradecanoate transport via proton symport
   H+ [periplasm] + Tetradecanoate (n-C14:0) [periplasm] => H+ [cytosol] + Tetradecanoate (n-C14:0) [cytosol]

47. L-valine transport via ABC system
   ATP [cytosol] + H2O [cytosol] + L-Valine [extracellular space] => ADP [cytosol] + H+ [cytosol] + Phosphate [cytosol] + L-Valine [cytosol]

48. Xylotriose ABC transport
   ATP [cytosol] + H2O [cytosol] + Xylotriose [extracellular space] => ADP [cytosol] + H+ [cytosol] + Phosphate [cytosol] + Xylotriose [cytosol]

49. Oligo-xylan ABC transport
   ATP [cytosol] + H2O [cytosol] + Xylan (4 backbone units, 1 glcur side chain) [extracellular space] => ADP [cytosol] + H+ [cytosol] + Phosphate [cytosol] + Xylan (4 backbone units, 1 glcur side chain) [cytosol]

50. Xylobiose ABC transport
   ATP [cytosol] + H2O [cytosol] + Xylobiose [extracellular space] => ADP [cytosol] + H+ [cytosol] + Phosphate [cytosol] + Xylobiose [cytosol]

51. D-xylose transport in via proton symport
   H+ [extracellular space] + D-Xylose [extracellular space] => H+ [cytosol] + D-Xylose [cytosol]
   Genes: WP_035132140.1

52. Zinc transport out via antiport
   Zinc [cytosol] + H+ [extracellular space] + Potassium [extracellular space] => H+ [cytosol] + Potassium [cytosol] + Zinc [extracellular space]
   Genes: WP_035131706.1